Organism: Coffea arabica. Proteins placed by automatic annotation (unreviewed entries).

Sub-pathway: (R)-lactate from methylglyoxal
Step 1 of 2: lactoylglutathione lyase (EC 4.4.1.5). Genes: LOC113693618 (A0A6P6SQ04), LOC113707215 (A0A6P6U406), LOC113708521 (A0A6P6U8M9)
  (R)-S-lactoylglutathione = methylglyoxal + glutathione [RHEA:19069]

Pathway: methylglyoxal degradation (secondary metabolite metabolism) in Coffea arabica.
